Organism: Amycolatopsis vancoresmycina DSM 44592. Proteins placed by automatic annotation (unreviewed entries).

Sub-pathway: spermidine from putrescine
Step 1 of 1: spermidine synthase (EC 2.5.1.16). Genes: speE (H480_29071, R1G080)
  S-adenosyl 3-(methylsulfanyl)propylamine + putrescine = S-methyl-5'-thioadenosine + spermidine + H(+) [RHEA:12721]

Pathway: spermidine biosynthesis (amine and polyamine biosynthesis) in Amycolatopsis vancoresmycina DSM 44592.
